Gluconeogenesis in Kribbella jiaozuonensis

Class: Carbohydrate biosynthesis. Proteins placed by automatic annotation (unreviewed entries).

Member: phosphoenolpyruvate carboxykinase (GTP) (EC 4.1.1.32). Genes: pckG (FDA38_20140, A0A4U3LQ93)
  oxaloacetate + GTP = phosphoenolpyruvate + GDP + CO2 [RHEA:10388]
Member: fructose-bisphosphatase (EC 3.1.3.11). Genes: glpX (FDA38_34660, A0A4U3LM57)
  beta-D-fructose 1,6-bisphosphate + H2O = beta-D-fructose 6-phosphate + phosphate [RHEA:11064]
Member: triose-phosphate isomerase (EC 5.3.1.1). Genes: tpiA (FDA38_26415, A0A4U3LNR0)
  D-glyceraldehyde 3-phosphate = dihydroxyacetone phosphate [RHEA:18585]
